RNA biosynthesis > organelle machinery > RNA polymerase activities > plastid-encoded RNA polymerase (PEP) complex > essential co-factor components > component PAP1/TAC3
Amborella trichopoda, MapMan bin assignment (PLAZA 5.0)

Identifier: 15.6.1.2.2.1
Parent bin: RNA biosynthesis > organelle machinery > RNA polymerase activities > plastid-encoded RNA polymerase (PEP) complex > essential co-factor components

Genes assigned to this bin (1):
- ATR0787G153
